Organism: Eragrostis curvula
Source: MapMan bin assignment (PLAZA 5.0)

Genes assigned to this bin (1):
- EJB05_15030

MapMan bin: RNA processing > mRNA silencing > miRNA/siRNA methyltransferase (HEN1)
Identifier: 16.9.3
Parent bin: RNA processing > mRNA silencing
